N-glycan degradation in Pseudocercospora eumusae

Class: Glycan metabolism. Proteins placed by automatic annotation (unreviewed entries).

Other members. Genes: AC578_10388 (A0A139GZI5)
